Organism: Neodiprion lecontei. Proteins placed by automatic annotation (unreviewed entries).

Member: tRNA (guanine(46)-N(7))-methyltransferase (EC 2.1.1.33). Genes: LOC107222767 (A0A6J0BSI6)
  guanosine(46) in tRNA + S-adenosyl-L-methionine = N(7)-methylguanosine(46) in tRNA + S-adenosyl-L-homocysteine [RHEA:42708]
Other members. Genes: LOC107217417 (A0A6J0B5U7)

Pathway: N(7)-methylguanine-tRNA biosynthesis (trna modification) in Neodiprion lecontei.
